A KEGG organism pathway
Organism: Steroidobacter denitrificans (Prokaryotes > Bacteria > other Gammaproteobacteria > Steroidobacter)
The steps and any description are KEGG's general ones. This genome's genes are matched to them by orthology.

## Reaction sequence 1
1. UDP-glucose => UDP-glucuronate. UDP-glucose + H2O + 2 NAD+ <=> UDP-glucuronate + 2 NADH + 2 H+ (R00286, EC 1.1.1.22). Catalysed by UDPglucose 6-dehydrogenase: ACG33_04855.
2. UDP-glucuronate <=> UDP-D-galacturonate (R01385, EC 5.1.3.6). Catalysed by UDP-glucuronate 4-epimerase: ACG33_04720.

## Further reactions
* D-Glucuronolactone <=> D-Glucarate. D-Glucuronolactone + NAD+ + 2 H2O <=> D-Glucarate + NADH + H+ (R02957, EC 1.2.1.3). Catalysed by aldehyde dehydrogenase (NAD+): ACG33_03585, ACG33_12920.
* 2,5-Dioxopentanoate <=> 2-Oxoglutarate. 2,5-Dioxopentanoate + NADP+ + H2O <=> 2-Oxoglutarate + NADPH + H+ (R00264, EC 1.2.1.3). Catalysed by aldehyde dehydrogenase (NAD+): ACG33_03585, ACG33_12920.

The pathway described above: Ascorbate and aldarate metabolism - Steroidobacter denitrificans
KEGG pathway sdf00053
Class: Metabolism > Carbohydrate metabolism

## Modules complete in this genome
* UDP-GlcA/GalA biosynthesis, UDP-Glc => UDP-GlcA => UDP-GalA (M00999)
